Organism: Saccharum spontaneum
Source: MapMan bin assignment (PLAZA 5.0)

Phase (29):
Sspon.01G0038720-1B, Sspon.01G0038720-2C, Sspon.02G0014010-1A, Sspon.02G0014010-2B, Sspon.02G0014010-3C, Sspon.02G0037620-1B, Sspon.02G0038730-1B, Sspon.02G0038730-2C, Sspon.02G0055010-1C, Sspon.03G0005270-1A, Sspon.03G0005270-3D, Sspon.03G0009700-1A, Sspon.03G0009700-1P, Sspon.03G0009700-2B, Sspon.03G0009700-2P, Sspon.03G0009700-3C, Sspon.03G0009700-3P, Sspon.03G0009700-4D, Sspon.04G0012700-1A, Sspon.04G0012700-1P, Sspon.04G0012700-2D, Sspon.04G0026790-1B, Sspon.06G0001520-1A, Sspon.06G0001520-2D, Sspon.06G0021060-1B,
Sspon.06G0021070-1B, Sspon.06G0028160-1C, Sspon.08G0012400-2B, Sspon.08G0012400-3C

Transfer phase (21):
Sspon.01G0021320-3C, Sspon.01G0021730-2B, Sspon.01G0023690-1P, Sspon.01G0023700-1A, Sspon.01G0023700-2C, Sspon.01G0023700-3D, Sspon.02G0011520-1A, Sspon.02G0011520-2B, Sspon.02G0011520-3D, Sspon.02G0013930-1A, Sspon.02G0013930-2B, Sspon.02G0037590-1B, Sspon.03G0032730-1B, Sspon.03G0032730-2D, Sspon.07G0012550-1A, Sspon.07G0026090-1B, Sspon.07G0026090-2C, Sspon.07G0026090-3D, Sspon.08G0016160-1A, Sspon.08G0016160-2B, Sspon.08G0016160-3D

Export (4):
Sspon.01G0035750-2P Sspon.01G0035750-1B Sspon.01G0035750-1P Sspon.01G0008920-1A

MapMan bin: Coenzyme metabolism > iron-sulfur cluster assembly machinery > mitochondrial ISC system
Identifier: 7.11.2
Parent bin: Coenzyme metabolism > iron-sulfur cluster assembly machinery
Child terms with annotated genes: Coenzyme metabolism > iron-sulfur cluster assembly machinery > mitochondrial ISC system > assembly phase (29); Coenzyme metabolism > iron-sulfur cluster assembly machinery > mitochondrial ISC system > transfer phase (21); Coenzyme metabolism > iron-sulfur cluster assembly machinery > mitochondrial ISC system > export machinery (4)
